MapMan bin: Protein homeostasis > ubiquitin-proteasome system > ubiquitin-fold protein deconjugation > ubiquitin deconjugation > OTU deubiquitinase activities > deubiquitinase (OTU5)
Species: Hordeum vulgare
Database: MapMan bin assignment (PLAZA 5.0)
Identifier: 19.2.3.1.2.4
Parent bin: Protein homeostasis > ubiquitin-proteasome system > ubiquitin-fold protein deconjugation > ubiquitin deconjugation > OTU deubiquitinase activities

Genes assigned to this bin (1):
- Horvu_MOREX_5H01G109100
